# Valine, leucine and isoleucine biosynthesis - Sulfidibacter corallicola
KEGG pathway scor00290
Organism: Sulfidibacter corallicola (Prokaryotes > Bacteria > Acidobacteriota > Sulfidibacter)
The steps and any description are KEGG's general ones. This genome's genes are matched to them by orthology.
Class: Metabolism > Amino acid metabolism

## Valine/isoleucine biosynthesis, pyruvate => valine / 2-oxobutanoate => isoleucine (module M00019, complete in this genome)
(1) Pyruvate => (S)-2-Acetolactate. (S)-2-Acetolactate + CO2 <=> 2 Pyruvate (R00226, EC 2.2.1.6). Catalysed by acetolactate synthase I/II/III large subunit: J3U87_07535; acetolactate synthase II small subunit: ilvM (J3U87_07540).
(2) (S)-2-Acetolactate <=> 3-Hydroxy-3-methyl-2-oxobutanoic acid (R05071, EC 1.1.1.86). Catalysed by ketol-acid reductoisomerase: ilvC (J3U87_07530).
(3) 3-Hydroxy-3-methyl-2-oxobutanoic acid <=> (R)-2,3-Dihydroxy-3-methylbutanoate. (R)-2,3-Dihydroxy-3-methylbutanoate + NADP+ <=> 3-Hydroxy-3-methyl-2-oxobutanoic acid + NADPH + H+ (R04440, EC 1.1.1.86). Catalysed by ketol-acid reductoisomerase: ilvC.
  Alternative to steps 2-3: (S)-2-Acetolactate => (R)-2,3-Dihydroxy-3-methylbutanoate. (R)-2,3-Dihydroxy-3-methylbutanoate + NADP+ <=> (S)-2-Acetolactate + NADPH + H+ (R04439, EC 1.1.1.86). Catalysed by ketol-acid reductoisomerase: ilvC.
(4) (R)-2,3-Dihydroxy-3-methylbutanoate => 3-Methyl-2-oxobutanoic acid. (R)-2,3-Dihydroxy-3-methylbutanoate <=> 3-Methyl-2-oxobutanoic acid + H2O (R04441, EC 4.2.1.9). Catalysed by dihydroxy-acid dehydratase: ilvD (J3U87_07525).
(5) 3-Methyl-2-oxobutanoic acid => L-Valine. L-Valine + 2-Oxoglutarate <=> 3-Methyl-2-oxobutanoic acid + L-Glutamate (R01214, EC 2.6.1.42). Catalysed by branched-chain amino acid aminotransferase: J3U87_12665.
(6) New starting compound: 2-Oxobutanoate => (S)-2-Aceto-2-hydroxybutanoate. Pyruvate + 2-Oxobutanoate <=> (S)-2-Aceto-2-hydroxybutanoate + CO2 (R08648, EC 2.2.1.6). Catalysed by acetolactate synthase I/II/III large subunit: J3U87_07535; acetolactate synthase II small subunit: ilvM.
(7) (S)-2-Aceto-2-hydroxybutanoate <=> (R)-3-Hydroxy-3-methyl-2-oxopentanoate (R05069, EC 1.1.1.86). Catalysed by ketol-acid reductoisomerase: ilvC.
(8) (R)-3-Hydroxy-3-methyl-2-oxopentanoate <=> (R)-2,3-Dihydroxy-3-methylpentanoate. (R)-2,3-Dihydroxy-3-methylpentanoate + NADP+ <=> (R)-3-Hydroxy-3-methyl-2-oxopentanoate + NADPH + H+ (R05068, EC 1.1.1.86). Catalysed by ketol-acid reductoisomerase: ilvC.
(9) (R)-2,3-Dihydroxy-3-methylpentanoate => (S)-3-Methyl-2-oxopentanoic acid. (R)-2,3-Dihydroxy-3-methylpentanoate <=> (S)-3-Methyl-2-oxopentanoic acid + H2O (R05070, EC 4.2.1.9). Catalysed by dihydroxy-acid dehydratase: ilvD.
(10) (S)-3-Methyl-2-oxopentanoic acid => L-Isoleucine. L-Isoleucine + 2-Oxoglutarate <=> (S)-3-Methyl-2-oxopentanoic acid + L-Glutamate (R02199, EC 2.6.1.42). Catalysed by branched-chain amino acid aminotransferase: J3U87_12665.

## Leucine biosynthesis, 2-oxoisovalerate => 2-oxoisocaproate (module M00432, complete in this genome)
(1) 3-Methyl-2-oxobutanoic acid + Acetyl-CoA => alpha-Isopropylmalate. alpha-Isopropylmalate + CoA <=> Acetyl-CoA + 3-Methyl-2-oxobutanoic acid + H2O (R01213, EC 2.3.3.13). Catalysed by 2-isopropylmalate synthase: J3U87_06720.
(2) alpha-Isopropylmalate <=> (2R,3S)-3-Isopropylmalate. alpha-Isopropylmalate <=> 2-Isopropylmaleate + H2O (R03968, EC 4.2.1.33). Catalysed by 3-isopropylmalate/(R)-2-methylmalate dehydratase large subunit: leuC (J3U87_06715); 3-isopropylmalate/(R)-2-methylmalate dehydratase small subunit: leuD (J3U87_06710). Then: (2R,3S)-3-Isopropylmalate <=> 2-Isopropylmaleate + H2O (R04001, EC 4.2.1.33). Catalysed by 3-isopropylmalate/(R)-2-methylmalate dehydratase large subunit: leuC; 3-isopropylmalate/(R)-2-methylmalate dehydratase small subunit: leuD.
(3) (2R,3S)-3-Isopropylmalate => 4-Methyl-2-oxopentanoate. (2R,3S)-3-Isopropylmalate + NAD+ <=> (2S)-2-Isopropyl-3-oxosuccinate + NADH + H+ (R04426, EC 1.1.1.85). Catalysed by 3-isopropylmalate dehydrogenase: leuB (J3U87_06705). Then: 4-Methyl-2-oxopentanoate + CO2 <=> (2S)-2-Isopropyl-3-oxosuccinate (R01652). Non-enzymatic.

## Isoleucine biosynthesis, pyruvate => 2-oxobutanoate (module M00535, partly present)
(1) Pyruvate => (R)-2-Methylmalate. Reaction R07399. No gene is listed for this step.
(2) (R)-2-Methylmalate => 2-Methylmaleate. (R)-2-Methylmalate <=> 2-Methylmaleate + H2O (R03896, EC 4.2.1.35). Catalysed by 3-isopropylmalate/(R)-2-methylmalate dehydratase large subunit: leuC; 3-isopropylmalate/(R)-2-methylmalate dehydratase small subunit: leuD.
(3) 2-Methylmaleate => D-erythro-3-Methylmalate. 2-Methylmaleate + H2O <=> D-erythro-3-Methylmalate (R03898, EC 4.2.1.35). Catalysed by 3-isopropylmalate/(R)-2-methylmalate dehydratase large subunit: leuC; 3-isopropylmalate/(R)-2-methylmalate dehydratase small subunit: leuD.
(4) D-erythro-3-Methylmalate => 2-Oxobutanoate. 2-Oxobutanoate + CO2 + NADH + H+ <=> D-erythro-3-Methylmalate + NAD+ (R00994, EC 1.1.1.85). Catalysed by 3-isopropylmalate dehydrogenase: leuB.

## Further reactions
  L-Threonine => 2-Oxobutanoate. L-Threonine <=> 2-Oxobutanoate + Ammonia (R00996, EC 4.3.1.19). Catalysed by threonine dehydratase: J3U87_34250, ilvA (J3U87_07545).
  3-Methyl-2-oxobutanoic acid => L-Valine. L-Valine + H2O + NAD+ <=> 3-Methyl-2-oxobutanoic acid + Ammonia + NADH + H+ (R01434, EC 1.4.1.9). Catalysed by leucine dehydrogenase: J3U87_02150.
  (S)-3-Methyl-2-oxopentanoic acid => L-Isoleucine. L-Isoleucine + NAD+ + H2O <=> (S)-3-Methyl-2-oxopentanoic acid + Ammonia + NADH + H+ (R02196, EC 1.4.1.9). Catalysed by leucine dehydrogenase: J3U87_02150.
  L-Leucine <=> 4-Methyl-2-oxopentanoate. L-Leucine + H2O + NAD+ <=> 4-Methyl-2-oxopentanoate + Ammonia + NADH + H+ (R01088, EC 1.4.1.9). Catalysed by leucine dehydrogenase: J3U87_02150.
  L-Leucine <=> 4-Methyl-2-oxopentanoate. L-Leucine + 2-Oxoglutarate <=> 4-Methyl-2-oxopentanoate + L-Glutamate (R01090, EC 2.6.1.42). Catalysed by branched-chain amino acid aminotransferase: J3U87_12665.

## Modules complete in this genome
  Valine/isoleucine biosynthesis, pyruvate => valine / 2-oxobutanoate => isoleucine (M00019)
  Isoleucine biosynthesis, threonine => 2-oxobutanoate => isoleucine (M00570)
  Leucine biosynthesis, 2-oxoisovalerate => 2-oxoisocaproate (M00432)
